MapMan bin: DNA damage response > mismatch repair (MMR) > MLH1-PMS1 heterodimer > component PMS1
Species: Davidia involucrata
Database: MapMan bin assignment (PLAZA 5.0)
Identifier: 14.7.2.2
Parent bin: DNA damage response > mismatch repair (MMR) > MLH1-PMS1 heterodimer

Genes assigned to this bin (1):
- Dinv33041
